A KEGG organism pathway
Organism: Trichinella spiralis (Eukaryotes > Animals > other Ecdysozoa > Nematodes)
Derived from the reference map by orthology, which does not show that the pathway is active here.

Genes
  Tsp_11326: ubiquitin-conjugating enzyme E22 [K03469; EC 3.1.26.4]
  Tsp_07124: replication protein ADNA-binding subunit [K07466]
  Tsp_05750: proliferating cell nuclear antigen [K04802]
  Tsp_08145: DNA replication factor Dna2 family protein [K10742; EC 5.6.2.3, 3.1.-.-]
  Tsp_05685: flap endonuclease 1a [K04799; EC 3.1.-.-]
  Tsp_04168: DNA ligase 1 [K10747; EC 6.5.1.1, 6.5.1.6, 6.5.1.7]
  Tsp_09727: DNA polymerase (Pol2) superfamily [K02320; EC 2.7.7.7]
  Tsp_09421: DNA polymerase epsilon subunit B superfamily [K02321]
  Tsp_00839: DNA primase small subunit [K02684; EC 2.7.7.102]
  Tsp_04784: DNA primase large subunit [K02685]
  Tsp_08029: eukaryotic-type DNA primase, large subunit superfamily [K02685]
  Tsp_04535: DNA primase large subunit [K02685]
  Tsp_06599: DNA polymerase delta catalytic subunit [K02327; EC 2.7.7.7]
  Tsp_13254: DNA polymerase subunit delta-2 [K02328]
  Tsp_02376: DNA polymerase subunit delta-2 [K02328]
  Tsp_07270: DNA polymerase family B, exonuclease domain protein [K02324; EC 2.7.7.7]
  Tsp_07893: DNA polymerase epsilon subunit 2 [K02325; EC 2.7.7.7]
  Tsp_09484: DNA polymerase epsilon subunit 3 [K02326; EC 2.7.7.7]
  Tsp_00580: ATPase family protein [K02540; EC 5.6.2.3]
  Tsp_04051: DNA replication licensing factor MCM3 [K02541; EC 5.6.2.3]
  Tsp_06355: DNA replication licensing factor MCM4 [K02212; EC 5.6.2.3]
  Tsp_07749: DNA replication licensing factor Mcm5-B [K02209; EC 5.6.2.3]
  Tsp_01489: zygotic DNA replication licensing factor protein Mcm6-B [K02542; EC 5.6.2.3]
  Tsp_06186: DNA replication licensing factor Mcm7-B [K02210; EC 5.6.2.3]
  Tsp_05191: replication protein A subunit [K10739]
  Tsp_06737: ATPase, AAA family [K10754]
  Tsp_00133: replication factor C subunit 2 [K10755]
  Tsp_15369: hypothetical protein [K10755]
  Tsp_04544: replication factor C subunit 4 [K10755]
  Tsp_10836: replication factor C subunit 3 [K10756]
  Tsp_01414: replication factor C subunit 5 [K10756]
  Tsp_01350: ribonuclease H2 subunit A [K10743; EC 3.1.26.4]
  Tsp_02778: ribonuclease H2 subunit C [K10745]

This pathway is DNA replication - Trichinella spiralis.
KEGG pathway tsp03030
Class: Genetic Information Processing > Replication and repair
